Alpha-ribazole biosynthesis in Elstera litoralis

Class: Nucleoside biosynthesis. Proteins placed by automatic annotation (unreviewed entries).

Sub-pathway: alpha-ribazole from 5,6-dimethylbenzimidazole
Step 1 of 2: nicotinate-nucleotide--dimethylbenzimidazole phosphoribosyltransferase (EC 2.4.2.21). Genes: cobT (VZ95_09395, A0A0F3IT92)
  5,6-dimethylbenzimidazole + nicotinate beta-D-ribonucleotide = alpha-ribazole 5'-phosphate + nicotinate + H(+) [RHEA:11196]
